One subsystem of EMBL GEMs Ideonella sakaiensis 201 F6, a genome-scale metabolic model of Ideonella sakaiensis 201 F6: 3 reactions.
The model file names no subsystems; reactions are grouped by the subsystem or pathway that their identifiers have in BiGG, VMH, KEGG or MetaCyc, so a group may be only a fragment of its pathway.

reaction | equation | compartment | EC | gene rule | PMID
Cyanate transport via proton symport | Cyanate [extracellular space] + H+ [extracellular space] → Cyanate [cytosol] + H+ [cytosol] | several | - | - | -
D-galactarte transport via proton symport, reversible | D-Galactarate [extracellular space] + H+ [extracellular space] ⇌ D-Galactarate [cytosol] + H+ [cytosol] | several | - | - | -
D-glucarate transport via proton symport, reversible | D-Glucarate [extracellular space] + H+ [extracellular space] ⇌ D-Glucarate [cytosol] + H+ [cytosol] | several | - | - | -

Subsystem: Putative Transporters